Solute transport > carrier-mediated transport > MPC pyruvate carrier complex
Solanum lycopersicum, MapMan bin assignment (PLAZA 5.0)

Identifier: 24.2.22
Parent bin: Solute transport > carrier-mediated transport
Child terms with annotated genes: Solute transport > carrier-mediated transport > MPC pyruvate carrier complex > component MPC1 (4); Solute transport > carrier-mediated transport > MPC pyruvate carrier complex > component MPC2 (1)

Solute transport > carrier-mediated transport > MPC pyruvate carrier complex > component MPC1 (4):
- LOC101244623 (mitochondrial pyruvate carrier 1-like)
- LOC101261937 (mitochondrial pyruvate carrier 1)
- LOC101268113 (mitochondrial pyruvate carrier 1)
- LOC113002609 (mitochondrial pyruvate carrier 1-like protein)

Solute transport > carrier-mediated transport > MPC pyruvate carrier complex > component MPC2 (1):
LOC101252040
